Cell cycle organisation > mitosis and meiosis > meiotic recombination > meiotic crossover > class I interference-sensitive crossover pathway > SHOC1-PTD heterodimer > endonuclease component SHOC1/ZIP2
Davidia involucrata, MapMan bin assignment (PLAZA 5.0)

Identifier: 13.3.5.5.1.4.2
Parent bin: Cell cycle organisation > mitosis and meiosis > meiotic recombination > meiotic crossover > class I interference-sensitive crossover pathway > SHOC1-PTD heterodimer

Genes assigned to this bin (1):
- Dinv28443
